Organism: Utricularia gibba
Source: MapMan bin assignment (PLAZA 5.0)

Genes assigned to this bin (1):
- unitig_60.g25431

MapMan bin: Protein biosynthesis > organelle machinery > plastidial ribosome > plastidial ribosome-associated proteins > ribosome biogenesis factor (RBF1)
Identifier: 17.7.2.3.6
Parent bin: Protein biosynthesis > organelle machinery > plastidial ribosome > plastidial ribosome-associated proteins
